Phosphatidylinositol signaling pathway in Calyptomena viridis

Class: Signal transduction. Proteins placed by automatic annotation (unreviewed entries).

Member. Genes: Inpp4b_0 (CALVIR_R06802, A0A851CJA9)
  1D-myo-inositol 3,4-bisphosphate + H2O = 1D-myo-inositol 3-phosphate + phosphate [RHEA:43388]
Member. Genes: Inpp4a (CALVIR_R10505, A0A851BX21)
  1D-myo-inositol 1,3,4-trisphosphate + H2O = 1D-myo-inositol 1,3-bisphosphate + phosphate [RHEA:43392]
  1D-myo-inositol 3,4-bisphosphate + H2O = 1D-myo-inositol 3-phosphate + phosphate [RHEA:43388]
